# Oxidative phosphorylation - Mycolicibacterium fallax
KEGG pathway mfx00190
Organism: Mycolicibacterium fallax (Prokaryotes > Bacteria > Actinomycetota > Mycolicibacterium)
Genes are placed on KEGG's reference pathway by orthology. The organism may not use every step.
Class: Metabolism > Energy metabolism

Reactions
  Ubiquinone + NADH + H+ => Ubiquinol + NAD+. Ubiquinone + NADH + H+ + 4 H+ <=> Ubiquinol + NAD+ + 4 H+ (R11945, EC 7.1.1.2). Catalysed by NADH-quinone oxidoreductase subunit A: nuoA (MFAL_17010); NADH-quinone oxidoreductase subunit B: nuoB (MFAL_17020); NADH-quinone oxidoreductase subunit C: nuoC (MFAL_17030).

Modules complete in this genome
  NADH:quinone oxidoreductase, prokaryotes (M00144)
  Succinate dehydrogenase, prokaryotes (M00149)
  Cytochrome bc1 complex respiratory unit (M00151)
  Cytochrome c oxidase, prokaryotes (M00155)
  F-type ATPase, prokaryotes and chloroplasts (M00157)
